Aminoacyl-tRNA synthetases in Bordetella petrii DSM 12804

Genome GCF_000067205.1 (Betaproteobacteria); 22 of 26 orthologous groups present.

- AlaS, Alanyl-tRNA synthetase (COG0013; EC 6.1.1.7): BPET_RS10160 (WP_012248920.1, 873 aa)
  tRNA(Ala) + L-alanine + ATP = L-alanyl-tRNA(Ala) + AMP + diphosphate
- ArgS, Arginyl-tRNA synthetase (COG0018; EC 6.1.1.19): BPET_RS00345 (WP_012247098.1, 561 aa)
  tRNA(Arg) + L-arginine + ATP = L-arginyl-tRNA(Arg) + AMP + diphosphate
- AspS, Aspartyl-tRNA synthetase (COG0173; EC 6.1.1.12): BPET_RS24520 (WP_012251669.1, 595 aa)
  tRNA(Asp) + L-aspartate + ATP = L-aspartyl-tRNA(Asp) + AMP + diphosphate
- CysS, Cysteinyl-tRNA synthetase (COG0215; EC 6.1.1.16): BPET_RS17520 (WP_041864119.1, 486 aa)
  tRNA(Cys) + L-cysteine + ATP = L-cysteinyl-tRNA(Cys) + AMP + diphosphate
- GatA, Asp-tRNAAsn/Glu-tRNAGln amidotransferase A subunit or related amidase (COG0154; EC 6.3.5.7): BPET_RS00410 (WP_012247111.1, 431 aa), BPET_RS01435 (WP_197535836.1, 614 aa), BPET_RS01470 (WP_012247319.1, 620 aa), BPET_RS02125 (WP_012247448.1, 512 aa), BPET_RS04275 (WP_012247860.1, 538 aa), BPET_RS07165 (WP_012248401.1, 468 aa), BPET_RS11310 (WP_012249143.1, 451 aa), BPET_RS19520 (WP_012250737.1, 492 aa), BPET_RS23485 (WP_012251465.1, 113 aa), BPET_RS24745 (WP_012251713.1, 442 aa)
  L-glutamyl-tRNA(Gln) + L-glutamine + ATP + H2O = L-glutaminyl-tRNA(Gln) + L-glutamate + ADP + phosphate + H(+)
- GatB, Asp-tRNAAsn/Glu-tRNAGln amidotransferase B subunit (COG0064): BPET_RS02120 (WP_012247447.1, 485 aa)
- GatC, Asp-tRNAAsn/Glu-tRNAGln amidotransferase C subunit (COG0721): BPET_RS02130 (WP_012247449.1, 102 aa)
- GlyS, Glycyl-tRNA synthetase beta subunit (COG0751; EC 6.1.1.14): BPET_RS03930 (WP_012247794.1, 712 aa)
  tRNA(Gly) + glycine + ATP = glycyl-tRNA(Gly) + AMP + diphosphate
- GlyQ, Glycyl-tRNA synthetase alpha subunit (COG0752; EC 6.1.1.14): BPET_RS03935 (WP_041863486.1, 302 aa)
  tRNA(Gly) + glycine + ATP = glycyl-tRNA(Gly) + AMP + diphosphate
- HisS, Histidyl-tRNA synthetase (COG0124; EC 6.1.1.21): BPET_RS10250 (WP_085970255.1, 428 aa)
  tRNA(His) + L-histidine + ATP = L-histidyl-tRNA(His) + AMP + diphosphate + H(+)
- IleS, Isoleucyl-tRNA synthetase (COG0060; EC 6.1.1.5): BPET_RS14260 (WP_012249722.1, 953 aa)
  tRNA(Ile) + L-isoleucine + ATP = L-isoleucyl-tRNA(Ile) + AMP + diphosphate
- LeuS, Leucyl-tRNA synthetase (COG0495; EC 6.1.1.4): BPET_RS16845 (WP_012250223.1, 885 aa)
  tRNA(Leu) + L-leucine + ATP = L-leucyl-tRNA(Leu) + AMP + diphosphate
- LysU, Lysyl-tRNA synthetase (class II) (COG1190; EC 6.1.1.6): BPET_RS14020 (WP_012249676.1, 506 aa)
  tRNA(Lys) + L-lysine + ATP = L-lysyl-tRNA(Lys) + AMP + diphosphate
- MetG, Methionyl-tRNA synthetase (COG0143; EC 6.1.1.10): BPET_RS20800 (WP_012250985.1, 691 aa)
  tRNA(Met) + L-methionine + ATP = L-methionyl-tRNA(Met) + AMP + diphosphate
- PheS, Phenylalanyl-tRNA synthetase alpha subunit (COG0016; EC 6.1.1.20): BPET_RS13355 (WP_012249550.1, 340 aa)
  tRNA(Phe) + L-phenylalanine + ATP = L-phenylalanyl-tRNA(Phe) + AMP + diphosphate + H(+)
- PheT, Phenylalanyl-tRNA synthetase beta subunit (COG0072; EC 6.1.1.20): BPET_RS13350 (WP_012249549.1, 805 aa)
  tRNA(Phe) + L-phenylalanine + ATP = L-phenylalanyl-tRNA(Phe) + AMP + diphosphate + H(+)
- ProS, Prolyl-tRNA synthetase (COG0442; EC 6.1.1.15): BPET_RS03325 (WP_012247681.1, 576 aa)
  tRNA(Pro) + L-proline + ATP = L-prolyl-tRNA(Pro) + AMP + diphosphate
- SerS, Seryl-tRNA synthetase (COG0172; EC 6.1.1.11): BPET_RS08045 (WP_012248510.1, 448 aa)
  (1) tRNA(Ser) + L-serine + ATP = L-seryl-tRNA(Ser) + AMP + diphosphate + H(+). (2) tRNA(Sec) + L-serine + ATP = L-seryl-tRNA(Sec) + AMP + diphosphate + H(+)
- TrpS, Tryptophanyl-tRNA synthetase (COG0180; EC 6.1.1.2): BPET_RS09350 (WP_012248761.1, 447 aa)
  tRNA(Trp) + L-tryptophan + ATP = L-tryptophyl-tRNA(Trp) + AMP + diphosphate + H(+)
- TyrS, Tyrosyl-tRNA synthetase (COG0162; EC 6.1.1.1): BPET_RS03060 (WP_012247632.1, 409 aa)
  tRNA(Tyr) + L-tyrosine + ATP = L-tyrosyl-tRNA(Tyr) + AMP + diphosphate + H(+)
- ThrS, Threonyl-tRNA synthetase (COG0441; EC 6.1.1.3): BPET_RS14360 (WP_012249742.1, 650 aa)
  tRNA(Thr) + L-threonine + ATP = L-threonyl-tRNA(Thr) + AMP + diphosphate + H(+)
- ValS, Valyl-tRNA synthetase (COG0525; EC 6.1.1.9): BPET_RS10225 (WP_012248933.1, 961 aa)
  tRNA(Val) + L-valine + ATP = L-valyl-tRNA(Val) + AMP + diphosphate
Not found in this genome: AsnS (COG0017), GRS1 (COG0423), LysS (COG1384), SepRS (COG2024)
